CTP biosynthesis via salvage pathway in Legionella septentrionalis

Class: Pyrimidine metabolism. Proteins placed by automatic annotation (unreviewed entries).

Sub-pathway: CTP from cytidine
Step 1 of 3: uridine/cytidine kinase (EC 2.7.1.48). Genes: udk (EKM59_09545, A0A433JHF4)
  uridine + ATP = UMP + ADP + H(+) [RHEA:16825]
  cytidine + ATP = CMP + ADP + H(+) [RHEA:24674]
